Coenzyme A biosynthesis in Leifsonia soli

Class: Cofactor biosynthesis. Proteins placed by automatic annotation (unreviewed entries).

Sub-pathway: CoA from (R)-pantothenate
Step 1 of 5: pantothenate kinase (EC 2.7.1.33). Genes: coaA (BJ963_001921, A0A852T0L8)
  (R)-pantothenate + ATP = (R)-4'-phosphopantothenate + ADP + H(+) [RHEA:16373]
Step 3 of 5: phosphopantothenoylcysteine decarboxylase (EC 4.1.1.36); phosphopantothenate--cysteine ligase (CTP) (EC 6.3.2.5). Genes: coaBC (BJ963_001189, A0A852SYZ3)
  N-[(R)-4-phosphopantothenoyl]-L-cysteine + H(+) = (R)-4'-phosphopantetheine + CO2 [RHEA:16793]
  (R)-4'-phosphopantothenate + L-cysteine + CTP = N-[(R)-4-phosphopantothenoyl]-L-cysteine + CMP + diphosphate + H(+) [RHEA:19397]
Step 4 of 5: pantetheine-phosphate adenylyltransferase (EC 2.7.7.3). Genes: coaD (BJ963_000704, A0A852SWV5)
  (R)-4'-phosphopantetheine + ATP + H(+) = 3'-dephospho-CoA + diphosphate [RHEA:19801]
Step 5 of 5: dephospho-CoA kinase (EC 2.7.1.24). Genes: coaE (BJ963_001147, A0A852SWW3)
  3'-dephospho-CoA + ATP = ADP + CoA + H(+) [RHEA:18245]
